Gut microbiome atlas model msp_0267: beta-Alanine metabolism
Organism: unclassified Bacteroides (metagenomic species pangenome msp_0267)
4 reactions.
The model file names no subsystems; reactions are grouped by the subsystem or pathway that their identifiers have in BiGG, VMH, KEGG or MetaCyc, so a group may be only a fragment of its pathway.

1. Malonyl-CoA carboxy-lyase (rxn00174), EC 4.1.1.9
   H+ + Malonyl-CoA => CO2 + Acetyl-CoA  (cytosol)

2. L-Aspartate 1-carboxy-lyase (rxn00346), EC 4.1.1.11, 4.1.1.15
   L-Aspartate + H+ => CO2 + beta-Alanine  (cytosol)

3. (R)-Pantoate:beta-alanine ligase (AMP-forming) (rxn01791), EC 6.3.2.1
   ATP + beta-Alanine + Pantoate => PPi + AMP + PAN  (cytosol)

4. Propanoyl-CoA:(acceptor) 2,3-oxidoreductase (rxn00673), EC 1.3.99.3
   Acrylyl-CoA + FADH2 => FAD + Propionyl-CoA  (cytosol)